Organism: Actinidia chinensis
Source: MapMan bin assignment (PLAZA 5.0)

Genes assigned to this bin (52):
Actinidia14518 Actinidia37093 Actinidia15373 Actinidia12165 Actinidia22649 Actinidia20414 Actinidia01091 Actinidia05451 Actinidia09869 Actinidia03102 Actinidia22781 Actinidia08430 Actinidia31286 Actinidia15738 Actinidia22837 Actinidia03523 Actinidia02046 Actinidia14673 Actinidia32541 Actinidia38486 Actinidia20249 Actinidia11051 Actinidia12663 Actinidia22838 Actinidia10399
Actinidia33496 Actinidia34076 Actinidia36471 Actinidia07971 Actinidia38068 Actinidia14407 Actinidia05230 Actinidia30245 Actinidia39635 Actinidia29390 Actinidia00960 Actinidia03244 Actinidia27084 Actinidia35451 Actinidia30276 Actinidia22149 Actinidia00657 Actinidia00670 Actinidia10308 Actinidia02044 Actinidia20766 Actinidia02153 Actinidia35862 Actinidia24986 Actinidia13333
Actinidia33182 Actinidia00973

MapMan bin: RNA biosynthesis > transcriptional regulation > AP2/ERF  transcription factor superfamily > transcription factor (DREB)
Identifier: 15.5.7.2
Parent bin: RNA biosynthesis > transcriptional regulation > AP2/ERF  transcription factor superfamily
